UMP biosynthesis via de novo pathway in Peptacetobacter hiranonis DSM 13275

Class: Pyrimidine metabolism. Proteins placed by automatic annotation (unreviewed entries).

Sub-pathway: (S)-dihydroorotate from bicarbonate
Step 1 of 3: carbamoyl-phosphate synthase (glutamine-hydrolyzing) (EC 6.3.5.5); glutaminase (EC 3.5.1.2). Genes: carA (CLOHIR_01717, B6G0R1), carA (CLOHIR_02209, B6G247)
  hydrogencarbonate + L-glutamine + 2 ATP + H2O = carbamoyl phosphate + L-glutamate + 2 ADP + phosphate + 2 H(+) [RHEA:18633]
  L-glutamine + H2O = L-glutamate + NH4(+) [RHEA:15889]
Step 1 of 3: carbamoyl-phosphate synthase (glutamine-hydrolyzing) (EC 6.3.5.5); carbamoyl-phosphate synthase (ammonia) (EC 6.3.4.16). Genes: carB (CLOHIR_01718, B6G0R2), carB (CLOHIR_02210, B6G248)
  hydrogencarbonate + L-glutamine + 2 ATP + H2O = carbamoyl phosphate + L-glutamate + 2 ADP + phosphate + 2 H(+) [RHEA:18633]
  hydrogencarbonate + NH4(+) + 2 ATP = carbamoyl phosphate + 2 ADP + phosphate + 2 H(+) [RHEA:18029]
Step 2 of 3: aspartate carbamoyltransferase (EC 2.1.3.2). Genes: pyrB (CLOHIR_00048, B6FVZ9)
  carbamoyl phosphate + L-aspartate = N-carbamoyl-L-aspartate + phosphate + H(+) [RHEA:20013]
Step 3 of 3: dihydroorotase (EC 3.5.2.3). Genes: pyrC (CLOHIR_01356, B6FZQ2)
  (S)-dihydroorotate + H2O = N-carbamoyl-L-aspartate + H(+) [RHEA:24296]

Sub-pathway: orotate from (S)-dihydroorotate (NAD(+) route)
Step 1 of 1: dihydroorotate dehydrogenase (NAD(+)) (EC 1.3.1.14). Genes: pyrD (CLOHIR_00050, B6FW01)
  (S)-dihydroorotate + NAD(+) = orotate + NADH + H(+) [RHEA:13513]
  (S)-dihydroorotate + A = orotate + AH2 [RHEA:18073]

Sub-pathway: UMP from orotate
Step 1 of 2: orotate phosphoribosyltransferase (EC 2.4.2.10). Genes: pyrE (CLOHIR_01353, B6FZP9)
  orotidine 5'-phosphate + diphosphate = orotate + 5-phospho-alpha-D-ribose 1-diphosphate [RHEA:10380]
Step 2 of 2: orotidine-5'-phosphate decarboxylase (EC 4.1.1.23). Genes: pyrF (CLOHIR_02208, B6G246)
  orotidine 5'-phosphate + H(+) = UMP + CO2 [RHEA:11596]
